MapMan bin: Chromatin organisation > nucleosome remodeling > SWR1 chromatin remodeling complex > component SWC2
Species: Arabidopsis thaliana
Database: MapMan bin assignment (MapMan store resource 532)
Identifier: 12.4.4.2
Parent bin: Chromatin organisation > nucleosome remodeling > SWR1 chromatin remodeling complex

Genes assigned to this bin (1):
- SWC2 (DNA binding protein SWC2)
